Purine and Pyrimidine Biosynthesis in Desulfocapsa sulfexigens DSM 10523
Subsystem of EMBL GEMs Desulfocapsa sulfexigens DSM 10523, a genome-scale metabolic model of Desulfocapsa sulfexigens DSM 10523. It holds 22 reactions and 24 genes.
The model file names no subsystems; reactions are grouped by the subsystem or pathway that their identifiers have in BiGG, VMH, KEGG or MetaCyc, so a group may be only a fragment of its pathway.

1. Adenylosuccinate synthase (ADSS), EC 6.3.4.4
   L-Aspartate + GTP + IMP -> N6-(1,2-Dicarboxyethyl)-AMP + GDP + 2 H+ + Phosphate  (cytosol)
   Genes: WP_015404537.1

2. Adenylsuccinate lyase (ADSL1r), EC 4.3.2.2
   N6-(1,2-Dicarboxyethyl)-AMP <-> AMP + Fumarate  (cytosol)
   Genes: WP_015405097.1

3. Adenylosuccinate lyase (ADSL2r), EC 4.3.2.2
   (S)-2-[5-Amino-1-(5-phospho-D-ribosyl)imidazole-4-carboxamido]succinate <-> 5-Amino-1-(5-Phospho-D-ribosyl)imidazole-4-carboxamide + Fumarate  (cytosol)
   Genes: WP_015405097.1

4. Phosphoribosylaminoimidazolecarboxamide formyltransferase (AICART), EC 2.1.2.3
   10-Formyltetrahydrofolate + 5-Amino-1-(5-Phospho-D-ribosyl)imidazole-4-carboxamide <-> 5-Formamido-1-(5-phospho-D-ribosyl)imidazole-4-carboxamide + 5,6,7,8-Tetrahydrofolate  (cytosol)
   Genes: WP_015404139.1 or WP_015405140.1

5. IMP cyclohydrolase (IMPC), EC 3.5.4.10
   H2O + IMP <-> 5-Formamido-1-(5-phospho-D-ribosyl)imidazole-4-carboxamide  (cytosol)
   Genes: WP_015404139.1 or WP_015405140.1

6. Phosphoribosylglycinamide formyltransferase (GARFT), EC 2.1.2.2
   10-Formyltetrahydrofolate + N1-(5-Phospho-D-ribosyl)glycinamide <-> N2-Formyl-N1-(5-phospho-D-ribosyl)glycinamide + H+ + 5,6,7,8-Tetrahydrofolate  (cytosol)
   Genes: WP_015405139.1

7. Phosphoribosylformylglycinamidine synthase (PRFGS), EC 6.3.5.3
   ATP + N2-Formyl-N1-(5-phospho-D-ribosyl)glycinamide + L-Glutamine + H2O -> ADP + 2-(Formamido)-N1-(5-phospho-D-ribosyl)acetamidine + L-Glutamate + H+ + Phosphate  (cytosol)
   Genes: WP_015403497.1

8. Phosphoribosylaminoimidazole synthase (PRAIS), EC 6.3.3.1
   ATP + 2-(Formamido)-N1-(5-phospho-D-ribosyl)acetamidine -> ADP + 5-amino-1-(5-phospho-D-ribosyl)imidazole + 2 H+ + Phosphate  (cytosol)
   Genes: WP_015405346.1

9. Phosphoribosylaminoimidazole carboxylase (AIRC2), EC 6.3.4.18
   5-amino-1-(5-phospho-D-ribosyl)imidazole + ATP + Bicarbonate -> 5-phosphoribosyl-5-carboxyaminoimidazole + ADP + H+ + Phosphate  (cytosol)
   Genes: WP_041916361.1

10. Phosphoribosylaminoimidazole carboxylase (mutase rxn) (AIRC3), EC 5.4.99.18
   5-amino-1-(5-phospho-D-ribosyl)imidazole-4-carboxylate <-> 5-phosphoribosyl-5-carboxyaminoimidazole  (cytosol)
   Genes: WP_041916361.1

11. Aspartate carbamoyltransferase (ASPCT), EC 2.1.3.2
   L-Aspartate + Carbamoyl phosphate -> N-Carbamoyl-L-aspartate + H+ + Phosphate  (cytosol)
   Genes: WP_015403066.1

12. Dihydroorotase (DHORTS), EC 3.5.2.3
   (S)-Dihydroorotate + H2O <-> N-Carbamoyl-L-aspartate + H+  (cytosol)
   Genes: WP_015403065.1

13. CTP synthase (glutamine) (CTPS2), EC 6.3.4.2
   ATP + L-Glutamine + H2O + UTP -> ADP + CTP + L-Glutamate + 2 H+ + Phosphate  (cytosol)
   Genes: WP_015403167.1

14. Dihydroorotic acid (menaquinone-8) (DHORD5)
   (S)-Dihydroorotate + Menaquinone 8 -> Menaquinol 8 + Orotate  (cytosol)
   Genes: WP_015402518.1 and WP_015402519.1

15. Orotate phosphoribosyltransferase (ORPT), EC 2.4.2.10
   Orotidine 5'-phosphate + Diphosphate <-> Orotate + 5-Phospho-alpha-D-ribose 1-diphosphate  (cytosol)
   Genes: WP_015403210.1 or WP_015405709.1

16. Glutamine phosphoribosyldiphosphate amidotransferase (GLUPRT), EC 2.4.2.14
   L-Glutamine + H2O + 5-Phospho-alpha-D-ribose 1-diphosphate -> L-Glutamate + Diphosphate + 5-Phospho-beta-D-ribosylamine  (cytosol)
   Genes: WP_015403515.1

17. Phosphoribosylglycinamide synthase (PRAGSr), EC 6.3.4.13
   ATP + Glycine + 5-Phospho-beta-D-ribosylamine <-> ADP + N1-(5-Phospho-D-ribosyl)glycinamide + H+ + Phosphate  (cytosol)
   Genes: WP_015405213.1

18. IMP dehydrogenase (IMPD), EC 1.1.1.205
   H2O + IMP + Nicotinamide adenine dinucleotide -> H+ + Nicotinamide adenine dinucleotide - reduced + Xanthosine 5'-phosphate  (cytosol)
   Genes: WP_015402790.1 or WP_015403945.1 or WP_015404821.1 or WP_083907344.1

19. GMP synthase (GMPS), EC 6.3.5.2
   ATP + Ammonium + Xanthosine 5'-phosphate -> AMP + GMP + 2 H+ + Diphosphate  (cytosol)
   Genes: WP_015402791.1

20. GMP synthase (GMPS2), EC 6.3.5.2
   ATP + L-Glutamine + H2O + Xanthosine 5'-phosphate -> AMP + L-Glutamate + GMP + 2 H+ + Diphosphate  (cytosol)
   Genes: WP_015402791.1

21. Orotidine-5'-phosphate decarboxylase (OMPDC), EC 4.1.1.23
   H+ + Orotidine 5'-phosphate -> CO2 + UMP  (cytosol)
   Genes: WP_015403142.1 or WP_015403210.1

22. Phosphoribosylaminoimidazolesuccinocarboxamide synthase (PRASCSi), EC 6.3.2.6
   5-amino-1-(5-phospho-D-ribosyl)imidazole-4-carboxylate + L-Aspartate + ATP -> (S)-2-[5-Amino-1-(5-phospho-D-ribosyl)imidazole-4-carboxamido]succinate + ADP + H+ + Phosphate  (cytosol)
   Genes: WP_015404964.1